Complex: Predicted complex IL12RB1-TUBB1
Organism: Homo sapiens
Complex Portal accession: CPX-18669

Components:
IL12RB1 (Interleukin-12 receptor subunit beta-1, UniProt P42701)
TUBB1 (Tubulin beta-1 chain, UniProt Q9H4B7)

hu.MAP: huMAP3_03082.1
Evidence: machine learning method evidence used in automatic assertion (ECO:0008004)